Type III secretion system in Listeria innocua Clip11262

Genome GCF_000195795.1 (Bacilli); 4 of 37 orthologous groups present.

- MltE, Lytic murein transglycosylase or regulatory protein (may contain LysM/invasin domain), includes type III secretion system proteins IagB/IpgF/YsaH (COG0741): LIN_RS03730 (WP_003770911.1, 223 aa)
- SctN, Flagellar biosynthesis/Type III secretion system ATPase FliI/YscN/InvC/EscN, SctN family (COG1157): LIN_RS03725 (WP_010990568.1, 433 aa)
- SctQ, Flagellar biosynthesis/Type III secretion system protein FliN/YscQ/SpaO/HrcQ, SctQ family (COG1886): LIN_RS03610 (WP_003724429.1, 99 aa), LIN_RS03635 (WP_010990561.1, 78 aa), LIN_RS03645 (WP_003770895.1, 513 aa)
- YopM, Type III secretion system effector YopM, contains leucine-rich repeats (COG4886): LIN_RS01545 (WP_010990312.1, 505 aa), LIN_RS01570 (WP_010990316.1, 361 aa), LIN_RS01855 (WP_077904826.1, 1348 aa), LIN_RS01865 (WP_010990354.1, 605 aa), LIN_RS02665 (WP_010990456.1, 611 aa), LIN_RS02860 (WP_010990482.1, 701 aa), LIN_RS03190 (WP_010990515.1, 587 aa), LIN_RS03405 (WP_231849118.1, 613 aa), LIN_RS03805 (WP_147732750.1, 517 aa), LIN_RS03810 (WP_010990580.1, 657 aa), LIN_RS03815 (WP_010990581.1, 629 aa), LIN_RS05615 (WP_010990767.1, 517 aa), LIN_RS06145 (WP_010990826.1, 1237 aa), LIN_RS06785 (WP_010990927.1, 620 aa), LIN_RS12910 (WP_010991221.1, 940 aa), LIN_RS13130 (WP_010991244.1, 350 aa), LIN_RS13140 (WP_010991246.1, 314 aa)
Not found in this genome: FlgN (COG3418), LcrH (COG6021), LcrQ (COG6030), SctA (COG6009), SctB (COG6010), SctD (COG6011), SctE (COG5613), SctF (COG6012), SctG (COG3126), SctI (COG6013), SctJ (COG4669), SctK (COG6014), SctL (COG1317), SctO (COG6015), SctP (COG6016), SctR (COG4790), SctS (COG4794), SctT (COG4791), SctU (COG4792), SctV (COG4789), SctW (COG6017), SycN (COG6023), TyeA (COG6024), YlqH (COG2257), YopE (COG6025), YopH (COG5599), YopP (COG6026), YopR (COG6028), YopT (COG6029), YscB (COG6020), YscE (COG6019), YscG (COG6018), YscX (COG6022)
